Organism: Marivivens niveibacter. Proteins placed by automatic annotation (unreviewed entries).

Sub-pathway: glutathione from L-cysteine and L-glutamate
Step 2 of 2: glutathione synthase (EC 6.3.2.3). Genes: gshB (BVC71_09835, A0A251WY02)
  gamma-L-glutamyl-L-cysteine + glycine + ATP = glutathione + ADP + phosphate + H(+) [RHEA:13557]

Pathway: glutathione biosynthesis (sulfur metabolism) in Marivivens niveibacter.
